Pathway: Phosphatidylinositol signaling system - Heterocephalus glaber (naked mole-rat)
KEGG pathway hgl04070
Organism: Heterocephalus glaber (naked mole-rat) (Eukaryotes > Animals > Mammals > Rodents)
Derived from the reference map by orthology, which does not show that the pathway is active here.
Class: Environmental Information Processing > Signal transduction

Reactions:
* 1D-myo-Inositol 3-phosphate => myo-Inositol. 1D-myo-Inositol 3-phosphate + H2O <=> myo-Inositol + Orthophosphate (R01187, EC 3.1.3.25). Catalysed by myo-inositol-1(or 4)-monophosphatase: Impa1 (101704416), Impa2 (101719152).
* myo-Inositol + CDP-diacylglycerol => 1-Phosphatidyl-D-myo-inositol. CDP-diacylglycerol + myo-Inositol <=> CMP + 1-Phosphatidyl-D-myo-inositol (R01802, EC 2.7.8.11). Catalysed by CDP-diacylglycerol--inositol 3-phosphatidyltransferase: Cdipt (101714318).
* 1-Phosphatidyl-D-myo-inositol => 1,2-Diacyl-sn-glycerol + Inositol 1-phosphate. 1-Phosphatidyl-D-myo-inositol + H2O <=> Inositol 1-phosphate + 1,2-Diacyl-sn-glycerol (R03332, EC 3.1.4.11). Catalysed by phosphatidylinositol phospholipase C, gamma-1: Plcg1 (101705192); phosphatidylinositol phospholipase C, delta: Plcd3 (101704621), Plcd4 (101704999), Plcd1 (101715010); phosphatidylinositol phospholipase C, beta: Plcb4 (101696454), Plcb3 (101697744), Plcb2 (101708380), Plcb1 (101725860); phosphatidylinositol phospholipase C, gamma-2: Plcg2 (101715321); phosphatidylinositol phospholipase C, epsilon: Plce1 (101706315); phosphatidylinositol phospholipase C, zeta: Plcz1 (101709944).
* Inositol 1-phosphate => myo-Inositol. Inositol 1-phosphate + H2O <=> myo-Inositol + Orthophosphate (R01185, EC 3.1.3.25). Catalysed by myo-inositol-1(or 4)-monophosphatase: Impa1, Impa2.
* 1,2-Diacyl-sn-glycerol => Phosphatidate. ATP + 1,2-Diacyl-sn-glycerol <=> ADP + Phosphatidate (R02240, EC 2.7.1.107). Catalysed by diacylglycerol kinase (ATP): Dgka (101696575), Dgkz (101696881), Dgkh (101698068), Dgki (101706860), Dgke (101708262), Dgkb (101713287), Dgkd (101718894), Dgkq (101726134), Dgkg (101726548), Dgkk (101726645).
* Phosphatidate => CDP-diacylglycerol. CTP + Phosphatidate <=> Diphosphate + CDP-diacylglycerol (R01799, EC 2.7.7.41). Catalysed by phosphatidate cytidylyltransferase: Cds2 (101714337), Cds1 (101726280).
* 1-Phosphatidyl-D-myo-inositol => 1-Phosphatidyl-1D-myo-inositol 4-phosphate. ATP + 1-Phosphatidyl-D-myo-inositol <=> ADP + 1-Phosphatidyl-1D-myo-inositol 4-phosphate (R03361, EC 2.7.1.67). Catalysed by phosphatidylinositol 4-kinase A: Pi4ka (101707981); phosphatidylinositol 4-kinase type 2: Pi4k2b (101700160), Pi4k2a (101701668); phosphatidylinositol 4-kinase B: Pi4kb (101700192).
* 1-Phosphatidyl-1D-myo-inositol 4-phosphate => 1-Phosphatidyl-D-myo-inositol 4,5-bisphosphate. ATP + 1-Phosphatidyl-1D-myo-inositol 4-phosphate <=> ADP + 1-Phosphatidyl-D-myo-inositol 4,5-bisphosphate (R03469, EC 2.7.1.68). Catalysed by 1-phosphatidylinositol-4-phosphate 5-kinase: Pip5k1c (101700633), Pip5k1a (101703623), Pip5k1b (101726083).
* 1-Phosphatidyl-D-myo-inositol 4,5-bisphosphate => D-myo-Inositol 1,4,5-trisphosphate + 1,2-Diacyl-sn-glycerol. 1-Phosphatidyl-D-myo-inositol 4,5-bisphosphate + H2O <=> D-myo-Inositol 1,4,5-trisphosphate + 1,2-Diacyl-sn-glycerol (R03435, EC 3.1.4.11). Catalysed by phosphatidylinositol phospholipase C, gamma-1: Plcg1; phosphatidylinositol phospholipase C, delta: Plcd3, Plcd4, Plcd1; phosphatidylinositol phospholipase C, beta: Plcb4, Plcb3, Plcb2, Plcb1; phosphatidylinositol phospholipase C, gamma-2: Plcg2; phosphatidylinositol phospholipase C, epsilon: Plce1; phosphatidylinositol phospholipase C, zeta: Plcz1.
* D-myo-Inositol 1,4,5-trisphosphate => 1D-myo-Inositol 1,4-bisphosphate. D-myo-Inositol 1,4,5-trisphosphate + H2O <=> 1D-myo-Inositol 1,4-bisphosphate + Orthophosphate (R03394, EC 3.1.3.56). Catalysed by inositol polyphosphate 5-phosphatase INPP5A: Inpp5a (101704617).
* 1D-myo-Inositol 1,4-bisphosphate => myo-Inositol 4-phosphate. 1D-myo-Inositol 1,3,4-trisphosphate + H2O <=> D-myo-Inositol 3,4-bisphosphate + Orthophosphate (R03427, EC 3.1.3.57). Catalysed by inositol polyphosphate 1-phosphatase: Inpp1 (101724306).
* myo-Inositol 4-phosphate => myo-Inositol. myo-Inositol 4-phosphate + H2O <=> myo-Inositol + Orthophosphate (R01186, EC 3.1.3.25). Catalysed by myo-inositol-1(or 4)-monophosphatase: Impa1, Impa2.
* D-myo-Inositol 1,4,5-trisphosphate => 1D-myo-Inositol 1,3,4,5-tetrakisphosphate. ATP + D-myo-Inositol 1,4,5-trisphosphate <=> ADP + 1D-myo-Inositol 1,3,4,5-tetrakisphosphate (R03433, EC 2.7.1.127). Catalysed by 1D-myo-inositol-triphosphate 3-kinase: Itpka (101698565), Itpkb (101702375), Itpkc (101703054).
* 1D-myo-Inositol 1,3,4,5-tetrakisphosphate => 1D-myo-Inositol 1,3,4-trisphosphate. 1D-myo-Inositol 1,3,4,5-tetrakisphosphate + H2O <=> 1D-myo-Inositol 1,3,4-trisphosphate + Orthophosphate (R03430, EC 3.1.3.56). Catalysed by inositol polyphosphate 5-phosphatase INPP5A: Inpp5a.
* 1D-myo-Inositol 1,3,4-trisphosphate => D-myo-Inositol 3,4-bisphosphate. 1D-myo-Inositol 1,4-bisphosphate + H2O <=> myo-Inositol 4-phosphate + Orthophosphate (R03393, EC 3.1.3.57). Catalysed by inositol polyphosphate 1-phosphatase: Inpp1.
* 1D-myo-Inositol 1,3,4-trisphosphate => 1D-myo-Inositol 1,3,4,6-tetrakisphosphate. ATP + 1D-myo-Inositol 1,3,4-trisphosphate <=> ADP + 1D-myo-Inositol 1,3,4,6-tetrakisphosphate (R03429, EC 2.7.1.159). Catalysed by inositol-1,3,4-trisphosphate 5/6-kinase / inositol-tetrakisphosphate 1-kinase: Itpk1 (101700462).
* 1D-myo-Inositol 1,3,4,6-tetrakisphosphate => 1D-myo-Inositol 1,3,4,5,6-pentakisphosphate. ATP + 1D-myo-Inositol 1,3,4,6-tetrakisphosphate <=> ADP + 1D-myo-Inositol 1,3,4,5,6-pentakisphosphate (R03478, EC 2.7.1.140). Catalysed by inositol-polyphosphate multikinase: Ipmk (101700113).
* 1D-myo-Inositol 1,3,4,5,6-pentakisphosphate => Phytic acid. Phytic acid + ADP <=> 1D-myo-Inositol 1,3,4,5,6-pentakisphosphate + ATP (R05202, EC 2.7.1.158). Catalysed by inositol-pentakisphosphate 2-kinase: Ippk (101698360).
* Phytic acid => 1-Diphosinositol pentakisphosphate. ATP + Phytic acid <=> ADP + 1-Diphosinositol pentakisphosphate (R05799, EC 2.7.4.24). Catalysed by inositol-hexakisphosphate/diphosphoinositol-pentakisphosphate 1-kinase: Ppip5k2 (101719804), Ppip5k1 (101722963).
* 1-Diphosinositol pentakisphosphate => 1D-myo-Inositol 1,5-bis(diphosphate) 2,3,4,6-tetrakisphosphate. ATP + 1-Diphosinositol pentakisphosphate <=> ADP + 1D-myo-Inositol 1,5-bis(diphosphate) 2,3,4,6-tetrakisphosphate (R10548, EC 2.7.4.21). Catalysed by inositol-hexakisphosphate 5-kinase: Ip6k3 (101709606), Ip6k1 (101718022), Ip6k2 (101724338).
* Phytic acid => 5-PP-InsP5. ATP + Phytic acid <=> ADP + 5-PP-InsP5 (R09087, EC 2.7.4.21). Catalysed by inositol-hexakisphosphate 5-kinase: Ip6k3, Ip6k1, Ip6k2.
* 5-PP-InsP5 => 1D-myo-Inositol 1,5-bis(diphosphate) 2,3,4,6-tetrakisphosphate. ATP + 5-PP-InsP5 <=> ADP + 1D-myo-Inositol 1,5-bis(diphosphate) 2,3,4,6-tetrakisphosphate (R08964, EC 2.7.4.24). Catalysed by inositol-hexakisphosphate/diphosphoinositol-pentakisphosphate 1-kinase: Ppip5k2, Ppip5k1.
* 1D-myo-Inositol 1,3,4-trisphosphate => D-myo-Inositol 1,3-bisphosphate. 1D-myo-Inositol 1,3,4-trisphosphate + H2O <=> D-myo-Inositol 1,3-bisphosphate + Orthophosphate (R10950, EC 3.1.3.66). Catalysed by inositol polyphosphate-4-phosphatase: Inpp4a (101718534), Inpp4b (101719238).
* D-myo-Inositol 1,3-bisphosphate => Inositol 1-phosphate. D-myo-Inositol 1,3-bisphosphate + H2O <=> Inositol 1-phosphate + Orthophosphate (R03330, EC 3.1.3.64). Catalysed by myotubularin: Mtm1 (101698768).
* 1D-myo-Inositol 1,3,4,5-tetrakisphosphate => 1D-myo-Inositol 1,3,4,5,6-pentakisphosphate. ATP + 1D-myo-Inositol 1,3,4,5-tetrakisphosphate <=> ADP + 1D-myo-Inositol 1,3,4,5,6-pentakisphosphate (R10953, EC 2.7.1.151). Catalysed by inositol-polyphosphate multikinase: Ipmk.
* D-myo-Inositol 1,4,5-trisphosphate => 1D-myo-Inositol 1,4,5,6-tetrakisphosphate. ATP + D-myo-Inositol 1,4,5-trisphosphate <=> ADP + 1D-myo-Inositol 1,4,5,6-tetrakisphosphate (R05800, EC 2.7.1.151). Catalysed by inositol-polyphosphate multikinase: Ipmk.
* 1D-myo-Inositol 1,4,5,6-tetrakisphosphate => 1D-myo-Inositol 1,3,4,5,6-pentakisphosphate. ATP + 1D-myo-Inositol 1,4,5,6-tetrakisphosphate <=> ADP + 1D-myo-Inositol 1,3,4,5,6-pentakisphosphate (R05801, EC 2.7.1.151). Catalysed by inositol-polyphosphate multikinase: Ipmk.
* 1-Phosphatidyl-D-myo-inositol 4,5-bisphosphate => 1-Phosphatidyl-1D-myo-inositol 4-phosphate. 1-Phosphatidyl-D-myo-inositol 4,5-bisphosphate + H2O <=> 1-Phosphatidyl-1D-myo-inositol 4-phosphate + Orthophosphate (R04404, EC 3.1.3.36). Catalysed by inositol polyphosphate 5-phosphatase INPP5B/F: Inpp5b (101704216), Ocrl (101722262); inositol polyphosphate 5-phosphatase INPP5E: Inpp5e (101701719); synaptojanin: Synj2 (101700219), Synj1 (101718278).
* 1-Phosphatidyl-1D-myo-inositol 4-phosphate => 1-Phosphatidyl-1D-myo-inositol 3,4-bisphosphate. ATP + 1-Phosphatidyl-1D-myo-inositol 4-phosphate <=> ADP + 1-Phosphatidyl-1D-myo-inositol 3,4-bisphosphate (R05795, EC 2.7.1.154). Catalysed by phosphatidylinositol-4-phosphate 3-kinase: Pik3c2a (101702206), Pik3c2g (101709126), Pik3c2b (101721434); phosphoinositide-3-kinase regulatory subunit alpha/beta/delta: Pik3r1 (101703691), Pik3r3 (101717096), Pik3r2 (101718815).
* 1-Phosphatidyl-1D-myo-inositol 3,4-bisphosphate => 1-Phosphatidyl-1D-myo-inositol 3-phosphate. D-myo-Inositol 3,4-bisphosphate + H2O <=> 1D-myo-Inositol 3-phosphate + Orthophosphate (R04372, EC 3.1.3.66). Catalysed by inositol polyphosphate-4-phosphatase: Inpp4a, Inpp4b.
* 1-Phosphatidyl-1D-myo-inositol 3-phosphate => 1-Phosphatidyl-D-myo-inositol. 1-Phosphatidyl-1D-myo-inositol 3-phosphate + H2O <=> 1-Phosphatidyl-D-myo-inositol + Orthophosphate (R03363, EC 3.1.3.64, 3.1.3.67). Catalysed by myotubularin: Mtm1; phosphatidylinositol-3,4,5-trisphosphate 3-phosphatase and dual-specificity protein phosphatase PTEN: Pten (101714930).
* 1-Phosphatidyl-D-myo-inositol => 1-Phosphatidyl-1D-myo-inositol 3-phosphate. ATP + 1-Phosphatidyl-D-myo-inositol <=> ADP + 1-Phosphatidyl-1D-myo-inositol 3-phosphate (R03362, EC 2.7.1.137, 2.7.1.154). Catalysed by phosphatidylinositol 3-kinase: Pik3c3 (101720820); phosphatidylinositol-4-phosphate 3-kinase: Pik3c2a, Pik3c2g, Pik3c2b; phosphoinositide-3-kinase regulatory subunit alpha/beta/delta: Pik3r1, Pik3r3, Pik3r2.
* 1-Phosphatidyl-1D-myo-inositol 3-phosphate => 1-Phosphatidyl-1D-myo-inositol 3,5-bisphosphate. ATP + 1-Phosphatidyl-1D-myo-inositol 3-phosphate <=> ADP + 1-Phosphatidyl-1D-myo-inositol 3,5-bisphosphate (R05802, EC 2.7.1.150). Catalysed by 1-phosphatidylinositol-3-phosphate 5-kinase: Pikfyve (101705294).
* 1-Phosphatidyl-1D-myo-inositol 3,5-bisphosphate => 1-Phosphatidyl-1D-myo-inositol 5-phosphate. 1-Phosphatidyl-1D-myo-inositol 3,5-bisphosphate + H2O <=> 1-Phosphatidyl-1D-myo-inositol 5-phosphate + Orthophosphate (R10928, EC 3.1.3.95). Catalysed by myotubularin: Mtm1; myotubularin-related protein 1/2: Mtmr1 (101699372), Mtmr2 (101718842); myotubularin-related protein 3/4: Mtmr3 (101710657), Mtmr4 (101712041); myotubularin-related protein 6/7/8: Mtmr8 (101697627), Mtmr7 (101699227), Mtmr6 (101723145); myotubularin-related protein 14: Mtmr14 (101724817).
* 1-Phosphatidyl-1D-myo-inositol 5-phosphate => 1-Phosphatidyl-D-myo-inositol 4,5-bisphosphate. ATP + 1-Phosphatidyl-1D-myo-inositol 5-phosphate <=> ADP + 1-Phosphatidyl-D-myo-inositol 4,5-bisphosphate (R05803, EC 2.7.1.149). Catalysed by 1-phosphatidylinositol-5-phosphate 4-kinase: Pip4k2a (101705091), Pip4k2c (101708848), Pip4k2b (101719792).
* 1-Phosphatidyl-D-myo-inositol 4,5-bisphosphate => Phosphatidylinositol-3,4,5-trisphosphate. ATP + 1-Phosphatidyl-D-myo-inositol 4,5-bisphosphate <=> ADP + Phosphatidylinositol-3,4,5-trisphosphate (R04545, EC 2.7.1.153). Catalysed by phosphatidylinositol-4,5-bisphosphate 3-kinase catalytic subunit alpha/beta/delta: Pik3ca (101711934), Pik3cd (101712941), Pik3cb (101715249); phosphoinositide-3-kinase regulatory subunit alpha/beta/delta: Pik3r1, Pik3r3, Pik3r2.
* Phosphatidylinositol-3,4,5-trisphosphate => 1-Phosphatidyl-D-myo-inositol 4,5-bisphosphate. Phosphatidylinositol-3,4,5-trisphosphate + H2O <=> 1-Phosphatidyl-D-myo-inositol 4,5-bisphosphate + Orthophosphate (R04513, EC 3.1.3.67). Catalysed by phosphatidylinositol-3,4,5-trisphosphate 3-phosphatase and dual-specificity protein phosphatase PTEN: Pten.
* 1-Phosphatidyl-D-myo-inositol 4,5-bisphosphate => 1-Phosphatidyl-1D-myo-inositol 5-phosphate. 1-Phosphatidyl-D-myo-inositol 4,5-bisphosphate + H2O <=> 1-Phosphatidyl-1D-myo-inositol 5-phosphate + Orthophosphate (R08981, EC 3.1.3.78). Catalysed by phosphatidylinositol-4,5-bisphosphate 4-phosphatase: Pip4p1 (101709122), Pip4p2 (101718072).
* Phosphatidylinositol-3,4,5-trisphosphate => 1-Phosphatidyl-1D-myo-inositol 3,4-bisphosphate. Phosphatidylinositol-3,4,5-trisphosphate + H2O <=> 1-Phosphatidyl-1D-myo-inositol 3,4-bisphosphate + Orthophosphate (R09827, EC 3.1.3.36, 3.1.3.86). Catalysed by inositol polyphosphate 5-phosphatase INPP5B/F: Inpp5b, Ocrl; phosphatidylinositol-3,4,5-trisphosphate 5-phosphatase 1: Inpp5d (101711777); phosphatidylinositol-3,4,5-trisphosphate 5-phosphatase 2: Inppl1 (101698814); inositol polyphosphate 5-phosphatase INPP5E: Inpp5e; synaptojanin: Synj2, Synj1.
* 1-Phosphatidyl-1D-myo-inositol 3,4-bisphosphate => 1-Phosphatidyl-1D-myo-inositol 4-phosphate. 1-Phosphatidyl-1D-myo-inositol 3,4-bisphosphate + H2O <=> 1-Phosphatidyl-1D-myo-inositol 4-phosphate + Orthophosphate (R06875, EC 3.1.3.64). Catalysed by myotubularin: Mtm1.
* 1-Phosphatidyl-1D-myo-inositol 4-phosphate => 1,2-Diacyl-sn-glycerol + 1D-myo-Inositol 1,4-bisphosphate. 1-Phosphatidyl-1D-myo-inositol 4-phosphate + H2O <=> 1D-myo-Inositol 1,4-bisphosphate + 1,2-Diacyl-sn-glycerol (R10952, EC 3.1.4.11). Catalysed by phosphatidylinositol phospholipase C, gamma-1: Plcg1; phosphatidylinositol phospholipase C, delta: Plcd3, Plcd4, Plcd1; phosphatidylinositol phospholipase C, beta: Plcb4, Plcb3, Plcb2, Plcb1; phosphatidylinositol phospholipase C, gamma-2: Plcg2; phosphatidylinositol phospholipase C, epsilon: Plce1; phosphatidylinositol phospholipase C, zeta: Plcz1.
* 1-Phosphatidyl-1D-myo-inositol 4-phosphate => 1-Phosphatidyl-D-myo-inositol. 1-Phosphatidyl-1D-myo-inositol 4-phosphate + H2O <=> 1-Phosphatidyl-D-myo-inositol + Orthophosphate (R11680, EC 3.1.3.-). Catalysed by phosphatidylinositol 4-phosphatase: Sacm1l (101699134); phosphatidylinositol 4-phosphatase: Inpp5f (101708953).
* 1-Phosphatidyl-D-myo-inositol => 1-Phosphatidyl-1D-myo-inositol 5-phosphate. ATP + 1-Phosphatidyl-D-myo-inositol <=> ADP + 1-Phosphatidyl-1D-myo-inositol 5-phosphate (R10951, EC 2.7.1.150). Catalysed by 1-phosphatidylinositol-3-phosphate 5-kinase: Pikfyve.

Other genes on the map:
* Calm2 (101704751): calmodulin 2 [K02183]
* Calml4 (101707626): calmodulin like 4 [K02183]
* Calml6 (101712577): calmodulin like 6 [K02183]
* Calm1 (101713746): calmodulin 1 [K02183]
* 101714220: calmodulin-like [K02183]
* Calml3 (101716865): calmodulin like 3 [K02183]
* Calm3 (101724181): calmodulin 3 [K02183]
* Calml5 (101725309): calmodulin like 5 [K02183]
* Prkca (101716044): protein kinase C alpha [K02677; EC 2.7.11.13]
* Itpr1 (101706047): inositol 1,4,5-trisphosphate receptor type 1 [K04958]
* Itpr2 (101716022): inositol 1,4,5-trisphosphate receptor type 2 [K04959]
* Itpr3 (101706978): inositol 1,4,5-trisphosphate receptor type 3 [K04960]
* Bpnt2 (101722322): inositol monophosphatase domain containing 1 [K15759; EC 3.1.3.7]
* Prkcb (101722702): protein kinase C beta [K19662; EC 2.7.11.13]
* Prkcg (101698346): protein kinase C gamma [K19663; EC 2.7.11.13]
